(S)-3-hydroxy-3-methylglutaryl-CoA degradation in Penicillium solitum

Class: Metabolic intermediate metabolism. Proteins placed by automatic annotation (unreviewed entries).

Sub-pathway: acetoacetate from (S)-3-hydroxy-3-methylglutaryl-CoA
Step 1 of 1: hydroxymethylglutaryl-CoA lyase (EC 4.1.3.4). Genes: PENSOL_c043G00944 (A0A1V6QSV5), PENSOL_c007G08006 (A0A1V6RCZ3), PENSOL_c001G01098 (A0A1V6RQL8)
  (3S)-3-hydroxy-3-methylglutaryl-CoA = acetoacetate + acetyl-CoA [RHEA:24404]
